L-serine biosynthesis in Adhaeribacter radiodurans

Class: Amino-acid biosynthesis. Proteins placed by automatic annotation (unreviewed entries).

Sub-pathway: L-serine from 3-phospho-D-glycerate
Step 1 of 3: phosphoglycerate dehydrogenase (EC 1.1.1.95); 2-oxoglutarate reductase (EC 1.1.1.399). Genes: serA (HUW48_05820, A0A7L7L5C3)
  (2R)-3-phosphoglycerate + NAD(+) = 3-phosphooxypyruvate + NADH + H(+) [RHEA:12641]
  (R)-2-hydroxyglutarate + NAD(+) = 2-oxoglutarate + NADH + H(+) [RHEA:49612]
Step 2 of 3: phosphoserine transaminase (EC 2.6.1.52). Genes: HUW48_07855 (A0A7L7L616)
  O-phospho-L-serine + 2-oxoglutarate = 3-phosphooxypyruvate + L-glutamate [RHEA:14329]
  4-(phosphooxy)-L-threonine + 2-oxoglutarate = (R)-3-hydroxy-2-oxo-4-phosphooxybutanoate + L-glutamate [RHEA:16573]
